Organism: Tarenaya hassleriana
Source: MapMan bin assignment (PLAZA 5.0)

Remodeling factor (1):
THA.LOC104826939

Methyltransferase (2):
THA.LOC104820805, THA.LOC104823726

Regulatory cofactor (2):
THA.LOC104820364, THA.LOC104809840

Chromomethylase (3):
THA.LOC104815273, THA.LOC104809536, THA.LOC104798456

ASI1-AIPP1-EDM2 silencing regulator complex (3):
THA.LOC104811641, THA.LOC104815541, THA.LOC104826203

BRAT1-BRP1 anti-silencing regulator complex (2):
THA.LOC104810458, THA.LOC104826206

MapMan bin: Chromatin organisation > DNA methylation > RNA-independent DNA methylation
Identifier: 12.5.2
Parent bin: Chromatin organisation > DNA methylation
Child terms with annotated genes: Chromatin organisation > DNA methylation > RNA-independent DNA methylation > chromatin remodeling factor (DDM1) (1); Chromatin organisation > DNA methylation > RNA-independent DNA methylation > DNA methyltransferase (MET) (2); Chromatin organisation > DNA methylation > RNA-independent DNA methylation > regulatory cofactor (ORTH/VIM) (2); Chromatin organisation > DNA methylation > RNA-independent DNA methylation > DNA chromomethylase (CMT) (3); Chromatin organisation > DNA methylation > RNA-independent DNA methylation > ASI1-AIPP1-EDM2 chromatin silencing regulator complex (3); Chromatin organisation > DNA methylation > RNA-independent DNA methylation > BRAT1-BRP1 anti-silencing regulator complex (2)
